Xylene degradation - Caulobacter sp. K31
KEGG pathway cak00622
Organism: Caulobacter sp. K31 (Prokaryotes > Bacteria > Alphaproteobacteria > Caulobacter)
Derived from the reference map by orthology, which does not show that the pathway is active here.
Class: Metabolism > Xenobiotics biodegradation and metabolism

Reactions
p-Tolualdehyde => Toluate. p-Tolualdehyde + NADP+ + H2O <=> Toluate + NADPH + H+ (R05289, EC 1.2.1.28). Catalysed by benzaldehyde dehydrogenase (NAD): Caul_0457.
2-Methylbenzaldehyde => o-Toluate. 2-Methylbenzaldehyde + NADP+ + H2O <=> o-Toluate + NADPH + H+ (R05663, EC 1.2.1.28). Catalysed by benzaldehyde dehydrogenase (NAD): Caul_0457.
3-Methylbenzaldehyde => m-Methylbenzoate. 3-Methylbenzaldehyde + NADP+ + H2O <=> m-Methylbenzoate + NADPH + H+ (R05664, EC 1.2.1.28). Catalysed by benzaldehyde dehydrogenase (NAD): Caul_0457.
2-Hydroxy-2,4-pentadienoate => 4-Hydroxy-2-oxopentanoate. 2-Hydroxy-2,4-pentadienoate + H2O <=> 4-Hydroxy-2-oxopentanoate (R02601, EC 4.2.1.80). Catalysed by 2-keto-4-pentenoate hydratase: Caul_1767.
